Ascorbate and aldarate metabolism - Entomospira culicis
KEGG pathway ecul00053
Organism: Entomospira culicis (Prokaryotes > Bacteria > Spirochaetota > Entomospira)
The steps and any description are KEGG's general ones. This genome's genes are matched to them by orthology.
Only part of this genome's gene assignments is listed here.
Class: Metabolism > Carbohydrate metabolism

[Reactions]
* Ascorbate => L-Ascorbate 6-phosphate. Protein N(pi)-phospho-L-histidine + Ascorbate <=> Protein histidine + L-Ascorbate 6-phosphate (R07671, EC 2.7.1.194). Catalysed by ascorbate PTS system EIIC component: PVA46_04330.
